Pathway: Teichoic acid biosynthesis - Nitrososphaera viennensis
KEGG pathway nvn00552
Organism: Nitrososphaera viennensis (Prokaryotes > Archaea > Nitrososphaerota > Nitrososphaera)
Derived from the reference map by orthology, which does not show that the pathway is active here.
Class: Metabolism > Glycan biosynthesis and metabolism

[Reactions]
* di-trans,poly-cis-Undecaprenyl diphosphate => di-trans,poly-cis-Undecaprenyl phosphate. di-trans,poly-cis-Undecaprenyl diphosphate + H2O <=> di-trans,poly-cis-Undecaprenyl phosphate + Orthophosphate (R05627, EC 3.6.1.27). Catalysed by undecaprenyl-diphosphatase: uppP (NVIE_005360).
